Aeromonas_bestiarum_S9_bc9_testmultiplegenomes (TheMEMOLab/SalmonMicrobialGenomeAtlas_SMGA): Valine, leucine, and isoleucine metabolism
Organism: Aeromonas bestiarum
32 reactions and 31 genes.

reaction | equation | compartment | EC | gene rule | PMID
23DHMPO: (R)-2,3-Dihydroxy-3-methylpentanoate:NADP+ oxidoreductase | (R)-2,3-Dihydroxy-3-methylpentanoate + NADP+ <=> (R)-3-Hydroxy-3-methyl-2-oxopentanoate + H+ + NADPH | cytosol | - | Aeromonas_bestiarum_S9_bc9__testmultiplegenomes.RAST.CDS.3549 | -
2MECOAOX: (S)-2-methylbutanoyl-coa[c]:acceptor 2,3-oxidoreductase | 2-methylbutanoyl-CoA(4-) + FAD <=> 2-methylcrotonoyl-CoA(4-) + FADH2 | cytosol | - | Aeromonas_bestiarum_S9_bc9__testmultiplegenomes.RAST.CDS.1547 | -
3HBCOAHL: 3-hydroxyisobutyryl-CoA hydrolase | (S)-3-Hydroxyisobutyryl-CoA + H2O => 3-hydroxy-2-methylpropanoate + CoA + H+ | cytosol | 3.1.2.4 | Aeromonas_bestiarum_S9_bc9__testmultiplegenomes.RAST.CDS.1545 | -
HIBD: 3 hydroxyisobutyrate dehydrogenase | 3-hydroxy-2-methylpropanoate + NAD+ => 2-methyl-3-oxopropanoate + H+ + NADH | cytosol | - | (Aeromonas_bestiarum_S9_bc9__testmultiplegenomes.RAST.CDS.3736 or Aeromonas_bestiarum_S9_bc9__testmultiplegenomes.RAST.CDS.1465) or Aeromonas_bestiarum_S9_bc9__testmultiplegenomes.RAST.CDS.1544 | -
MMSAD1: methylmalonate-semialdehyde dehydrogenase | 2-methyl-3-oxopropanoate + CoA + NAD+ => CO2 + NADH + Propanoyl-CoA | cytosol | 1.2.1.27 | Aeromonas_bestiarum_S9_bc9__testmultiplegenomes.RAST.CDS.1548 | -
ACOAD8: 3-Methylbutanoyl-CoA:(acceptor) 2,3-oxidoreductase | FAD + Isovaleryl-CoA <=> 3-methylbut-2-enoyl-CoA(4-) + FADH2 | cytosol | - | Aeromonas_bestiarum_S9_bc9__testmultiplegenomes.RAST.CDS.1549 | -
MCCCr: Methylcrotonyl-CoA carboxylase | 3-methylbut-2-enoyl-CoA(4-) + ATP + Bicarbonate <=> trans-3-methylglutaconyl-CoA(5-) + ADP + H+ + phosphate | cytosol | - | Aeromonas_bestiarum_S9_bc9__testmultiplegenomes.RAST.CDS.1553 or Aeromonas_bestiarum_S9_bc9__testmultiplegenomes.RAST.CDS.1550 | -
MGCOAH: (S)-3-Hydroxy-3-methylglutaryl-CoA hydro-lyase | Hydroxymethylglutaryl-CoA <=> trans-3-methylglutaconyl-CoA(5-) + H2O | cytosol | - | Aeromonas_bestiarum_S9_bc9__testmultiplegenomes.RAST.CDS.1551 | -
DHAD1: dihydroxy-acid dehydratase (2,3-dihydroxy-3-methylbutanoate) | (R)-2,3-Dihydroxy-3-methylbutanoate => 3-methyl-2-oxobutanoate + H2O | cytosol | 4.2.1.9 | Aeromonas_bestiarum_S9_bc9__testmultiplegenomes.RAST.CDS.3781 | -
3MOBDC2: Branched-chain alpha-keto acid dehydrogenase, E1 component, beta subunit (EC 1.2.4.4) | 3-methyl-2-oxobutanoate + H+ + Thiamine diphosphate => 2-Methyl-1-hydroxypropyl-TPP + CO2 | cytosol | - | Aeromonas_bestiarum_S9_bc9__testmultiplegenomes.RAST.CDS.613 and Aeromonas_bestiarum_S9_bc9__testmultiplegenomes.RAST.CDS.611 | -
LPAMMPT | 2-Methyl-1-hydroxypropyl-TPP + lipoamide <=> S-(2-Methylpropanoyl)-dihydrolipoamide + Thiamine diphosphate | cytosol | - | Aeromonas_bestiarum_S9_bc9__testmultiplegenomes.RAST.CDS.611 and Aeromonas_bestiarum_S9_bc9__testmultiplegenomes.RAST.CDS.613 | -
DHLCOALT: 2-methylpropanoyl-coa[c]:enzyme N6-(dihydrolipoyl)lysine | dihydrolipoamide + isobutyryl-CoA(4-) <=> S-(2-Methylpropanoyl)-dihydrolipoamide + CoA | cytosol | - | Aeromonas_bestiarum_S9_bc9__testmultiplegenomes.RAST.CDS.614 | -
3MOPDC2: 3 methyl 2 oxopentanoate decarboxylase | 3-methyl-2-oxopentanoate + H+ + Thiamine diphosphate => 2-Methyl-1-hydroxybutyl-TPP + CO2 | cytosol | - | Aeromonas_bestiarum_S9_bc9__testmultiplegenomes.RAST.CDS.611 and Aeromonas_bestiarum_S9_bc9__testmultiplegenomes.RAST.CDS.613 | -
4MOPDC2: 4-methyl-2-oxopentanoate decarboxylase | 4-methyl-2-oxopentanoate + H+ + Thiamine diphosphate => 3-Methyl-1-hydroxybutyl-TPP + CO2 | cytosol | - | Aeromonas_bestiarum_S9_bc9__testmultiplegenomes.RAST.CDS.611 and Aeromonas_bestiarum_S9_bc9__testmultiplegenomes.RAST.CDS.613 | -
ACHBPL: (S)-2-Aceto-2-hydroxybutanoate pyruvate-lyase (carboxylating) | 2-Oxobutanoate + Hydroxy ethyl Thiamin diphosphate <=> (S)-2-Aceto-2-hydroxybutanoate + Thiamine diphosphate | cytosol | - | (Aeromonas_bestiarum_S9_bc9__testmultiplegenomes.RAST.CDS.3778 or Aeromonas_bestiarum_S9_bc9__testmultiplegenomes.RAST.CDS.2780) and (Aeromonas_bestiarum_S9_bc9__testmultiplegenomes.RAST.CDS.2778 or Aeromonas_bestiarum_S9_bc9__testmultiplegenomes.RAST.CDS.3779) | -
ACLS_a: pyruvatethiamin diphosphate acetaldehydetransferase | H+ + Pyruvate + Thiamine diphosphate => CO2 + Hydroxy ethyl Thiamin diphosphate | cytosol | - | Aeromonas_bestiarum_S9_bc9__testmultiplegenomes.RAST.CDS.2500 or ((Aeromonas_bestiarum_S9_bc9__testmultiplegenomes.RAST.CDS.3779 or Aeromonas_bestiarum_S9_bc9__testmultiplegenomes.RAST.CDS.2778) and (Aeromonas_bestiarum_S9_bc9__testmultiplegenomes.RAST.CDS.2780 or Aeromonas_bestiarum_S9_bc9__testmultiplegenomes.RAST.CDS.3778)) or Aeromonas_bestiarum_S9_bc9__testmultiplegenomes.RAST.CDS.4130 | -
LPAMS: Lipoamide synthase | S-Acetyldihydrolipoamide + Thiamine diphosphate => Hydroxy ethyl Thiamin diphosphate + lipoamide | cytosol | - | Aeromonas_bestiarum_S9_bc9__testmultiplegenomes.RAST.CDS.4130 | -
3MOBS: 3-methyl-2-oxobutanoate synthase | 3-Carboxy-3-hydroxy-4-methylpentanoate + CoA + H+ <=> 3-methyl-2-oxobutanoate + Acetyl-CoA + H2O | cytosol | - | Aeromonas_bestiarum_S9_bc9__testmultiplegenomes.RAST.CDS.2786 or Aeromonas_bestiarum_S9_bc9__testmultiplegenomes.RAST.CDS.818 | -
VALTA: Valine Transaminase | 2-Oxoglutarate + L-valine <=> 3-methyl-2-oxobutanoate + L-glutamate | cytosol | 2.6.1.42, 2.6.1.6 | Aeromonas_bestiarum_S9_bc9__testmultiplegenomes.RAST.CDS.3780 | -
VPAMTr: Valine-pyruvate aminotransferase, reversible | Pyruvate + L-valine <=> 3-methyl-2-oxobutanoate + L-alanine | cytosol | 2.6.1.66 | Aeromonas_bestiarum_S9_bc9__testmultiplegenomes.RAST.CDS.3609 | -
ILETA: Isoleucine Transaminase | 2-Oxoglutarate + L-isoleucine <=> 3-methyl-2-oxopentanoate + L-glutamate | cytosol | 2.6.1.42 | Aeromonas_bestiarum_S9_bc9__testmultiplegenomes.RAST.CDS.3780 | -
LEUTA: Leucine Transaminase | 2-Oxoglutarate + L-leucine <=> 4-methyl-2-oxopentanoate + L-glutamate | cytosol | 2.6.1.42, 2.6.1.6, 2.6.1.67 | Aeromonas_bestiarum_S9_bc9__testmultiplegenomes.RAST.CDS.3780 | -
DHAD2: Dihydroxy-acid dehydratase (2,3-dihydroxy-3-methylpentanoate) | (R)-2,3-Dihydroxy-3-methylpentanoate => 3-methyl-2-oxopentanoate + H2O | cytosol | 4.2.1.9 | Aeromonas_bestiarum_S9_bc9__testmultiplegenomes.RAST.CDS.3781 | -
IBCOAMPO: 2-Methylpropanoyl-coa[c]:(acceptor) 2,3-oxidoreductase | FAD + isobutyryl-CoA(4-) <=> 2-Methylprop-2-enoyl-CoA + FADH2 | cytosol | - | Aeromonas_bestiarum_S9_bc9__testmultiplegenomes.RAST.CDS.1547 | -
IPMD2: (2R,3S)-3-methylmalate:NAD+ oxidoreductase | D-erythro-3-Methylmalate + NAD+ => 2-Oxobutanoate + CO2 + NADH | cytosol | - | Aeromonas_bestiarum_S9_bc9__testmultiplegenomes.RAST.CDS.2787 | -
IPMDr: 3-isopropylmalate dehydrogenase (EC 1.1.1.85) | 3-Carboxy-2-hydroxy-4-methylpentanoate + NAD+ <=> 3-Carboxy-4-methyl-2-oxopentanoate + H+ + NADH | cytosol | - | Aeromonas_bestiarum_S9_bc9__testmultiplegenomes.RAST.CDS.2787 | -
IPPMIa: 3-isopropylmalate dehydratase | 3-Carboxy-2-hydroxy-4-methylpentanoate <=> 2-Isopropylmaleate + H2O | cytosol | 4.2.1.33 | Aeromonas_bestiarum_S9_bc9__testmultiplegenomes.RAST.CDS.2789 or (Aeromonas_bestiarum_S9_bc9__testmultiplegenomes.RAST.CDS.2788 and Aeromonas_bestiarum_S9_bc9__testmultiplegenomes.RAST.CDS.2789) or Aeromonas_bestiarum_S9_bc9__testmultiplegenomes.RAST.CDS.2788 | -
IPPMIb: 2-isopropylmalate hydratase | 2-Isopropylmaleate + H2O <=> 3-Carboxy-3-hydroxy-4-methylpentanoate | cytosol | 4.2.1.33 | Aeromonas_bestiarum_S9_bc9__testmultiplegenomes.RAST.CDS.2789 or (Aeromonas_bestiarum_S9_bc9__testmultiplegenomes.RAST.CDS.2789 and Aeromonas_bestiarum_S9_bc9__testmultiplegenomes.RAST.CDS.2788) or Aeromonas_bestiarum_S9_bc9__testmultiplegenomes.RAST.CDS.2788 | -
KARA1: ketol-acid reductoisomerase (2,3-dihydroxy-3-methylbutanoate) | (R)-2,3-Dihydroxy-3-methylbutanoate + NADP+ <=> (S)-2-Acetolactate + H+ + NADPH | cytosol | 1.1.1.383, 1.1.1.86 | Aeromonas_bestiarum_S9_bc9__testmultiplegenomes.RAST.CDS.3549 | -
KARA3: ketol-acid reductoisomerase (2,3-dihydroxy-3-methylbutanoate) | (R)-2,3-Dihydroxy-3-methylbutanoate + NADP+ <=> 2-Oxo-3-hydroxyisovalerate + H+ + NADPH | cytosol | - | Aeromonas_bestiarum_S9_bc9__testmultiplegenomes.RAST.CDS.3549 | -
MACCOAT: 2-Methylacetyl-CoA thiolase | 2-methylacetoacetyl-CoA(4-) + CoA => Acetyl-CoA + Propanoyl-CoA | cytosol | 2.3.1.16, 2.3.1.9 | Aeromonas_bestiarum_S9_bc9__testmultiplegenomes.RAST.CDS.1478 or Aeromonas_bestiarum_S9_bc9__testmultiplegenomes.RAST.CDS.1466 or Aeromonas_bestiarum_S9_bc9__testmultiplegenomes.RAST.CDS.3735 | -
MMSAD3: methylmalonate-semialdehyde dehydrogenase (malonic semialdehyde) | CoA + 3-oxopropanoate + NAD+ => Acetyl-CoA + CO2 + NADH | cytosol | 1.2.1, 1.2.1.18, 1.2.1.27 | Aeromonas_bestiarum_S9_bc9__testmultiplegenomes.RAST.CDS.1548 | -

Genes: Aeromonas_bestiarum_S9_bc9__testmultiplegenomes.RAST.CDS.3549, Aeromonas_bestiarum_S9_bc9__testmultiplegenomes.RAST.CDS.1547, Aeromonas_bestiarum_S9_bc9__testmultiplegenomes.RAST.CDS.1545, Aeromonas_bestiarum_S9_bc9__testmultiplegenomes.RAST.CDS.613, Aeromonas_bestiarum_S9_bc9__testmultiplegenomes.RAST.CDS.611, Aeromonas_bestiarum_S9_bc9__testmultiplegenomes.RAST.CDS.2786, Aeromonas_bestiarum_S9_bc9__testmultiplegenomes.RAST.CDS.818, Aeromonas_bestiarum_S9_bc9__testmultiplegenomes.RAST.CDS.3778, Aeromonas_bestiarum_S9_bc9__testmultiplegenomes.RAST.CDS.2780, Aeromonas_bestiarum_S9_bc9__testmultiplegenomes.RAST.CDS.2778, Aeromonas_bestiarum_S9_bc9__testmultiplegenomes.RAST.CDS.3779, Aeromonas_bestiarum_S9_bc9__testmultiplegenomes.RAST.CDS.2500, Aeromonas_bestiarum_S9_bc9__testmultiplegenomes.RAST.CDS.4130, Aeromonas_bestiarum_S9_bc9__testmultiplegenomes.RAST.CDS.1549, Aeromonas_bestiarum_S9_bc9__testmultiplegenomes.RAST.CDS.3781, Aeromonas_bestiarum_S9_bc9__testmultiplegenomes.RAST.CDS.614, Aeromonas_bestiarum_S9_bc9__testmultiplegenomes.RAST.CDS.3736, Aeromonas_bestiarum_S9_bc9__testmultiplegenomes.RAST.CDS.1465, Aeromonas_bestiarum_S9_bc9__testmultiplegenomes.RAST.CDS.1544, Aeromonas_bestiarum_S9_bc9__testmultiplegenomes.RAST.CDS.3780, Aeromonas_bestiarum_S9_bc9__testmultiplegenomes.RAST.CDS.2787, Aeromonas_bestiarum_S9_bc9__testmultiplegenomes.RAST.CDS.2789, Aeromonas_bestiarum_S9_bc9__testmultiplegenomes.RAST.CDS.2788, Aeromonas_bestiarum_S9_bc9__testmultiplegenomes.RAST.CDS.1478, Aeromonas_bestiarum_S9_bc9__testmultiplegenomes.RAST.CDS.1466, Aeromonas_bestiarum_S9_bc9__testmultiplegenomes.RAST.CDS.3735, Aeromonas_bestiarum_S9_bc9__testmultiplegenomes.RAST.CDS.1553, Aeromonas_bestiarum_S9_bc9__testmultiplegenomes.RAST.CDS.1550, Aeromonas_bestiarum_S9_bc9__testmultiplegenomes.RAST.CDS.1551, Aeromonas_bestiarum_S9_bc9__testmultiplegenomes.RAST.CDS.1548, Aeromonas_bestiarum_S9_bc9__testmultiplegenomes.RAST.CDS.3609